Organism: Ktedonosporobacter rubrisoli. Proteins placed by automatic annotation (unreviewed entries).

Member: phosphoenolpyruvate guanylyltransferase (EC 2.7.7.105). Genes: cofC (EPA93_18915, A0A4P6K5K0)
  phosphoenolpyruvate + GTP + H(+) = enolpyruvoyl-2-diphospho-5'-guanosine + diphosphate [RHEA:30519]

Pathway: coenzyme F420 biosynthesis (cofactor biosynthesis) in Ktedonosporobacter rubrisoli.
